Organism: Caproicibacter fermentans 7D4C2, genome GCF_014303955.1 (Clostridia); 4 of 9 orthologous groups of one pathway present.

- UbiA, 4-hydroxybenzoate polyprenyltransferase (COG0382; EC 2.5.1.39): HCR03_RS05650 (WP_187037054.1, 289 aa)
  an all-trans-polyprenyl diphosphate + 4-hydroxybenzoate = a 4-hydroxy-3-(all-trans-polyprenyl)benzoate + diphosphate
- UbiD, 3-polyprenyl-4-hydroxybenzoate decarboxylase catalytic subunit (COG0043; EC 4.1.1.98): HCR03_RS05655 (WP_228725115.1, 564 aa)
  a 4-hydroxy-3-(all-trans-polyprenyl)benzoate + H(+) = a 2-(all-trans-polyprenyl)phenol + CO2
- UbiX, 3-polyprenyl-4-hydroxybenzoate decarboxylase partner subunit (COG0163; EC 2.5.1.129): HCR03_RS05645 (WP_187037052.1, 199 aa)
  dimethylallyl phosphate + FMNH2 = prenylated FMNH2 + phosphate
- UbiG, 2-polyprenyl-6-hydroxyphenol methylase (COG2227; EC 2.1.1.222): HCR03_RS09550 (WP_267459240.1, 1314 aa)
  a 3-(all-trans-polyprenyl)benzene-1,2-diol + S-adenosyl-L-methionine = a 2-methoxy-6-(all-trans-polyprenyl)phenol + S-adenosyl-L-homocysteine + H(+)
Not found in this genome: UbiC (COG3161), UbiH (COG0654), AarF (COG0661), COQ7 (COG2941), COQ4 (COG5031)

Pathway or system: Ubiquinone biosynthesis.
